Menaquinone biosynthesis in Alkalilimnicola ehrlichii

Class: Quinol/quinone metabolism. Proteins placed by automatic annotation (unreviewed entries).

Sub-pathway: menaquinol from 1,4-dihydroxy-2-naphthoate
Step 2 of 2: demethylmenaquinone methyltransferase (EC 2.1.1.163); 2-methoxy-6-polyprenyl-1,4-benzoquinol methylase (EC 2.1.1.201). Genes: ubiE (CAL65_05315, A0A3E0WYZ4)
  a 2-demethylmenaquinol + S-adenosyl-L-methionine = a menaquinol + S-adenosyl-L-homocysteine + H(+) [RHEA:42640]
  a 2-methoxy-6-(all-trans-polyprenyl)benzene-1,4-diol + S-adenosyl-L-methionine = a 5-methoxy-2-methyl-3-(all-trans-polyprenyl)benzene-1,4-diol + S-adenosyl-L-homocysteine + H(+) [RHEA:28286]
